Mureine biosynthesis in Stanieria cyanosphaera PCC 7437

Genome GCF_000317575.1 (Cyanobacteriota); 11 of 11 orthologous groups present.

- MurA, UDP-N-acetylglucosamine enolpyruvyl transferase (COG0766; EC 2.5.1.7): STA7437_RS21815 (WP_216087070.1, 444 aa)
- MurB, UDP-N-acetylmuramate dehydrogenase (COG0812; 1.3.1.98): STA7437_RS01140 (WP_051036086.1, 296 aa)
- MurC, UDP-N-acetylmuramate-alanine ligase (COG0773; EC 6.3.2.8): STA7437_RS01135 (WP_015191529.1, 509 aa)
- MurD, UDP-N-acetylmuramoylalanine-D-glutamate ligase (COG0771; EC 6.3.2.9): STA7437_RS16370 (WP_015194503.1, 462 aa)
- MurE, UDP-N-acetylmuramyl tripeptide synthase (COG0769; EC 6.3.2.13): STA7437_RS02770 (WP_015191848.1, 872 aa), STA7437_RS15265 (WP_015194286.1, 447 aa), STA7437_RS19015 (WP_015195008.1, 501 aa)
- MurF, UDP-N-acetylmuramyl pentapeptide synthase (COG0770; EC 6.3.2.10): STA7437_RS12120 (WP_015193674.1, 448 aa)
- Rfe, UDP-N-acetylmuramyl pentapeptide phosphotransferase/UDP-N-acetylglucosamine-1-phosphate transferase (COG0472; EC 2.7.8.13): STA7437_RS08365 (WP_245562088.1, 338 aa), STA7437_RS17675 (WP_015194756.1, 349 aa), STA7437_RS20515 (WP_015195305.1, 336 aa)
- MurG, UDP-N-acetylglucosamine:LPS N-acetylglucosamine transferase (COG0707; EC 2.4.1.227): STA7437_RS13570 (WP_015193961.1, 357 aa)
- MurI, Glutamate racemase (COG0796; EC 5.1.1.3): STA7437_RS03055 (WP_015191901.1, 278 aa)
- DdlA, D-alanine-D-alanine ligase (COG1181; EC 6.3.2.4): STA7437_RS02770 (WP_015191848.1, 872 aa), STA7437_RS13940 (WP_015194032.1, 636 aa), STA7437_RS16935 (WP_015194612.1, 348 aa), STA7437_RS19970 (WP_015195196.1, 363 aa)
- Alr, Alanine racemase (COG0787; EC 5.1.1.1): STA7437_RS21005 (WP_015195399.1, 387 aa)
